Organism: Cucumis sativus
Source: MapMan bin assignment (MapMan store resource 536)

Genes assigned to this bin (1):
- csav3_2g001410

MapMan bin: Chromatin organisation > histone chaperone activities > histone chaperone (NAP)
Identifier: 12.2.6
Parent bin: Chromatin organisation > histone chaperone activities
